# Sulfur metabolism - Listeria innocua (serotype 6a)
KEGG pathway lin00920
Organism: Listeria innocua (serotype 6a) (Prokaryotes > Bacteria > Bacilli > Listeria)
The steps and any description are KEGG's general ones. This genome's genes are matched to them by orthology.
Class: Metabolism > Energy metabolism

Cysteine biosynthesis, serine => cysteine (module M00021, complete in this genome)
(1) L-Serine => O-Acetyl-L-serine. L-Serine + Acetyl-CoA <=> O-Acetyl-L-serine + CoA (R00586, EC 2.3.1.30). Catalysed by serine O-acetyltransferase: cysE.
(2) O-Acetyl-L-serine + Hydrogen sulfide => L-Cysteine. O-Acetyl-L-serine + Hydrogen sulfide <=> L-Cysteine + Acetate (R00897, EC 2.5.1.47). Catalysed by cysteine synthase: cysK.

Further reactions
- 3'-Phosphoadenylyl sulfate => Adenylyl sulfate. 3'-Phosphoadenylyl sulfate + H2O <=> Adenylyl sulfate + Orthophosphate (R00508, EC 3.1.3.7). Catalysed by bifunctional oligoribonuclease and PAP phosphatase NrnA: lin1610.
- O-Succinyl-L-homoserine + Hydrogen sulfide => Succinate + L-Homocysteine. O-Succinyl-L-homoserine + Hydrogen sulfide <=> L-Homocysteine + Succinate (R01288, EC 2.5.1.48). Catalysed by cystathionine gamma-synthase: lin1788.
- L-Homoserine => O-Succinyl-L-homoserine. Succinyl-CoA + L-Homoserine <=> CoA + O-Succinyl-L-homoserine (R01777, EC 2.3.1.46). Catalysed by homoserine O-acetyltransferase/O-succinyltransferase: lin0603.
- Alkanesulfonate => Sulfite. Alkanesulfonate + Reduced FMN + Oxygen <=> Aldehyde + FMN + Sulfite + H2O (R07210, EC 1.14.14.5). Catalysed by FMN reductase: lin2445.
- Methanesulfonic acid => Sulfite. Methanesulfonic acid + Reduced FMN + Oxygen <=> FMN + Sulfite + H2O + Formaldehyde (R10206, EC 1.14.14.34, 1.14.14.5). Catalysed by FMN reductase: lin2445.

Compounds on the reference map, across all species
Acetate; 3'-Phosphoadenylyl sulfate; Adenosine 3',5'-bisphosphate; Sulfate; L-Serine; Sulfur; Sulfite; L-Cysteine; L-Homocysteine; Adenylyl sulfate; L-Homoserine; Hydrogen sulfide; Thiosulfate; Cystathionine; O-Acetyl-L-serine; O-Acetyl-L-homoserine; O-Succinyl-L-homoserine; Trithionate

Modules complete in this genome
- Cysteine biosynthesis, serine => cysteine (M00021)
